Organism: Danio rerio

Inferred computationally, by protein orthology, from the curated human pathway; names of forms and residue numbers follow that pathway's proteins.

Steps:

Step 1. Closure of gap junction
Inputs: c-src-associated Cx43 junctional channel
Outputs: c-src-associated Cx43 junctional channel
Takes place in: plasma membrane
Where:
  c-src-associated Cx43 junctional channel = complex of 2 c-src associated cx43 hemi-channel
  c-src associated cx43 hemi-channel = complex of 6 SRC-1, 6 phospho-gja1 (gja1b)
  phospho-gja1 (gja1b): with O4'-phospho-L-tyrosine at 265
Evidence (PubMed): 12907686

Genes (2): gja1b, src

These steps make up the pathway: Regulation of gap junction activity
Reactome R-DRE-191650

Parent pathway: Gap junction trafficking and regulation

Evidence (PubMed): 14638725, 10085299, 11124251, 12807735, 15492000